One subsystem of Gut microbiome atlas model msp_1428, a genome-scale metabolic model of unclassified Lachnospiraceae (metagenomic species pangenome msp_1428): 14 reactions.
The model file names no subsystems; reactions are grouped by the subsystem or pathway that their identifiers have in BiGG, VMH, KEGG or MetaCyc, so a group may be only a fragment of its pathway.

- ATP + L-Aspartate + H+ <-> ADP + 4-Phospho-L-aspartate in the cytosol. ATP:L-aspartate 4-phosphotransferase (EC 2.7.2.4), no gene assigned.
- NADP + Phosphate + L-Aspartate4-semialdehyde <-> NADPH + 4-Phospho-L-aspartate in the cytosol. L-Aspartate-4-semialdehyde:NADP+ oxidoreductase (phosphorylating) (EC 1.2.1.11), no gene assigned.
- H2O + Cystathionine <-> NH3 + L-Cysteine + 2-Oxobutyrate in the cytosol. L-Cystathionine Lysteine-lyase (deaminating) (EC 4.4.1.1), no gene assigned.
- H2O + O-Phospho-L-homoserine -> Phosphate + H+ + L-Threonine in the cytosol. O-Phospho-L-homoserine phospho-lyase (adding water) (EC 4.2.3.1, 4.2.99.2), no gene assigned.
- L-Threonine -> NH3 + 2-Oxobutyrate in the cytosol. L-threonine ammonia-lyase (EC 4.3.1.19), no gene assigned.
- 2-Oxoglutarate + phosphoserine <-> L-Glutamate + 3-Phosphonooxypyruvate in the cytosol. 3-Phosphoserine:2-oxoglutarate aminotransferase (EC 2.6.1.52), no gene assigned.
- 2-Oxoglutarate + Glycine <-> L-Glutamate + Glyoxalate in the cytosol. Glycine:2-oxoglutarate aminotransferase (EC 2.6.1.4), no gene assigned.
- Glyoxalate + L-Serine <-> Glycine + Hydroxypyruvate in the cytosol. L-Serine:glyoxylate aminotransferase (EC 2.6.1.45), no gene assigned.
- H2O + Glycine + 5-10-Methylenetetrahydrofolate <-> L-Serine + Tetrahydrofolate in the cytosol. 5,10-Methylenetetrahydrofolate:glycine hydroxymethyltransferase (EC 2.1.2.1), no gene assigned.
- L-Serine -> NH3 + Pyruvate in the cytosol. L-serine ammonia-lyase (EC 4.2.1.13, 4.3.1.15, 4.3.1.17, 4.3.1.19), no gene assigned.
- Pyruvate + L-Serine <-> L-Alanine + Hydroxypyruvate in the cytosol. L-Serine:pyruvate aminotransferase (EC 2.6.1.51), no gene assigned.
- NAD + Dihydrolipolprotein <-> NADH + H+ + Lipoylprotein in the cytosol. dihydrolipoylprotein:NAD+ oxidoreductase (EC 1.8.1.4), no gene assigned.
- NADH + H+ + Betaine aldehyde -> NAD + Choline in the cytosol. choline dehydrogenase (EC 1.1.1.1), no gene assigned.
- NADPH + H+ + Betaine aldehyde -> NADP + Choline in the cytosol. rxn12191 (EC 1.1.1.1), no gene assigned.

Subsystem: Glycine, serine and threonine metabolism